Organism: Stentor coeruleus. Proteins placed by automatic annotation (unreviewed entries).

Other members. Genes: SteCoe_21365 (A0A1R2BPU0)

Pathway: molybdopterin biosynthesis (cofactor biosynthesis) in Stentor coeruleus.
